Pathway: Monobactam biosynthesis - Pseudothermotoga thermarum
KEGG pathway tta00261
Organism: Pseudothermotoga thermarum (Prokaryotes > Bacteria > Thermotogota > Pseudothermotoga)
Genes are placed on KEGG's reference pathway by orthology. The organism may not use every step.
Only part of this genome's gene assignments is listed here.
Class: Metabolism > Biosynthesis of other secondary metabolites

Monobactams are beta-lactam antibiotics containing a monocyclic beta-lactam nucleus, which is structurally different from penicillin and cephalosporin core structures with another fused ring. This diagram shows biosynthesis of nocardicin A, a naturally occurring monobactam, via the pentapeptide formed by condensation of L-4-hydroxyphenylglycine (L-pHPG), L-arginine and L-serine. Other naturally occurring monobactams are also shown but the biosynthetic pathway is not yet fully characterized. Sulfazecin and other 3-aminomonobactamic acid derivatives are derived from serine or threonine, and tabtoxinine-beta-lactam is a phytotoxin. Aztreonam, a synthetic monobactam originally isolated as SQ 26,180 from Chromobacterium violaceum, is the first clinically used monobactam.

## Genes
  Theth_0526: aspartate semialdehyde dehydrogenase [K00133; EC 1.2.1.11]
